Clusters of the STRING functional association network
Organism: Photobacterium phosphoreum

Mixed, incl. AraC-like ligand binding domain, and Sugar (and other) transporter: OBU41253.1, OBU41254.1, OBU41255.1, OBU41256.1, OBU41257.1
Mixed, incl. Phosphatidylinositol metabolic process, and MatE: OBU43273.1, OBU43274.1, OBU43275.1, OBU43276.1, OBU43277.1, OBU43278.1, OBU43279.1
Mostly uncharacterized, incl. Intracellular membrane-bounded organelle, and DUF465 superfamily: OBU47559.1, OBU47560.1, OBU47561.1, OBU47591.1, OBU47593.1, OBU45164.1, OBU45384.1, OBU45165.1, OBU45295.1, OBU45297.1, OBU45298.1, OBU43356.1, OBU42289.1, OBU42290.1, OBU42291.1, OBU42405.1, OBU41130.1, OBU41131.1, OBU41133.1, OBU41296.1, OBU41297.1, OBU41298.1, OBU40060.1, OBU38895.1, OBU38896.1, OBU38959.1, OBU38989.1, OBU39037.1, AYY26_08800, OBU37188.1, OBU37189.1, OBU47171.1, OBU47172.1, OBU47173.1, OBU47174.1, AYY26_13005, OBU46952.1, AYY26_13045, OBU46959.1, OBU46990.1, OBU46854.1, OBU46856.1, AYY26_16495, OBU44863.1, OBU44356.1, OBU44382.1, OBU40450.1
Mostly uncharacterized, incl. Extracellular region, and HNH nucleases: OBU47591.1, OBU47593.1, OBU45164.1, OBU45384.1, OBU45165.1, OBU45295.1, OBU45297.1, OBU45298.1, OBU43356.1, OBU42289.1, OBU42290.1, OBU42291.1, OBU42405.1, OBU41130.1, OBU41131.1, OBU41133.1, OBU41296.1, OBU41297.1, OBU41298.1, OBU38959.1, OBU38989.1, AYY26_08800, OBU37188.1, OBU37189.1, AYY26_13005, OBU46952.1, AYY26_13045, OBU46959.1, OBU46990.1, OBU46854.1, OBU46856.1, AYY26_16495, OBU44356.1, OBU44382.1
Mostly uncharacterized, incl. HNH nucleases, and LonB-like, AAA domain: OBU47591.1, OBU47593.1, OBU43356.1, OBU42289.1, OBU42290.1, OBU42291.1, OBU42405.1, OBU41130.1, OBU41131.1, OBU41133.1, OBU38959.1, OBU38989.1, AYY26_08800, OBU37188.1, OBU37189.1, AYY26_13005, OBU46952.1, AYY26_13045, OBU46959.1, OBU46990.1, OBU46854.1, OBU46856.1, AYY26_16495, OBU44356.1, OBU44382.1
Mostly uncharacterized, incl. HNH nucleases, and Sphingolipid metabolism: OBU47591.1, OBU47593.1, OBU43356.1, OBU42289.1, OBU42290.1, OBU42291.1, OBU42405.1, OBU38959.1, OBU38989.1, AYY26_08800, OBU37188.1, OBU37189.1, AYY26_13005, OBU46952.1, AYY26_13045, OBU46959.1, OBU46990.1, OBU44356.1, OBU44382.1
Mixed, incl. Sphingolipid metabolism, and SNARE associated Golgi protein: OBU47591.1, OBU47593.1, OBU43356.1, OBU42405.1, OBU38959.1, OBU38989.1, AYY26_08800, OBU37188.1, OBU37189.1, OBU46990.1
Mixed, incl. Sphingolipid metabolism, and Racemase and epimerase activity, acting on carbohydrates and derivatives: OBU47591.1, OBU47593.1, OBU38959.1, OBU38989.1, OBU46990.1
Mixed, incl. HNH nucleases, and DNA synthesis involved in DNA repair: AYY26_13005, OBU46952.1, OBU46959.1, OBU44356.1, OBU44382.1
Mixed, incl. DNA restriction-modification system, and Cro/C1-type helix-turn-helix domain: OBU45295.1, OBU45297.1, OBU45298.1, OBU41296.1, OBU41297.1, OBU41298.1
Mixed, incl. DUF465 superfamily, and Elongator protein 3, MiaB family, Radical SAM: OBU47561.1, OBU40060.1, OBU38895.1, OBU38896.1, OBU39037.1, OBU47171.1, OBU47172.1, OBU47173.1, OBU47174.1, OBU44863.1, OBU40450.1
DUF465 superfamily, and Cobalamin binding: OBU47561.1, OBU40060.1, OBU39037.1, OBU44863.1, OBU40450.1
Mixed, incl. Menaquinone biosynthesis, and Gluconokinase activity: OBU45329.1, menC, menH, menD, menF, OBU40161.1, OBU40162.1, menB, OBU36279.1, OBU36280.1, OBU44272.1
Menaquinone biosynthesis: OBU45329.1, menC, menH, menD, menF, menB
Mixed, incl. Potassium ion transport, and L,D-transpeptidase catalytic domain: OBU47520.1, OBU43333.1, OBU42265.1, OBU40109.1, OBU40110.1, OBU38960.1, OBU38961.1, OBU38962.1, OBU38963.1, OBU38971.1, OBU39004.1, OBU37256.1, OBU37347.1, OBU37257.1, nhaA, OBU36218.1, OBU36296.1, OBU47351.1, OBU47352.1, OBU47438.1, OBU47283.1, mgtE, OBU47334.1, OBU47034.1, OBU47035.1, kefB, OBU47037.1, OBU47039.1, OBU47040.1, OBU47041.1, OBU46914.1, OBU46963.1, OBU45033.1, OBU45034.1, OBU44625.1, OBU44626.1, OBU44463.1, OBU44464.1, OBU44465.1, OBU44249.1, OBU39567.1
Mixed, incl. Potassium ion transport, and CorA-like Mg2+ transporter protein: OBU42265.1, OBU40109.1, OBU40110.1, OBU38960.1, OBU38961.1, OBU38962.1, OBU38963.1, nhaA, OBU36218.1, OBU36296.1, OBU47351.1, OBU47352.1, OBU47438.1, OBU47283.1, OBU47334.1, OBU47034.1, OBU47035.1, kefB, OBU47037.1, OBU47039.1, OBU47040.1, OBU47041.1, OBU46963.1, OBU45033.1, OBU45034.1, OBU44625.1, OBU44626.1, OBU39567.1
Potassium ion transport, and External side of plasma membrane: OBU42265.1, OBU40109.1, OBU40110.1, OBU47351.1, OBU47352.1, OBU47438.1, OBU47283.1, OBU47334.1, OBU47034.1, OBU47035.1, kefB, OBU47037.1, OBU47039.1, OBU47040.1, OBU47041.1, OBU46963.1, OBU45034.1, OBU44625.1, OBU44626.1
Potassium ion transport, and Phosphoribulokinase/uridine kinase: OBU42265.1, OBU40109.1, OBU40110.1, OBU47351.1, OBU47352.1, OBU47438.1, OBU47034.1, OBU47035.1, kefB, OBU47037.1, OBU47039.1, OBU47040.1, OBU47041.1, OBU45034.1
Mixed, incl. Linoleic acid metabolism, and Regulation of metal ion transport: OBU47034.1, OBU47035.1, kefB, OBU47037.1, OBU47039.1, OBU47040.1, OBU47041.1
Potassium ion transport: OBU42265.1, OBU40109.1, OBU40110.1, OBU47351.1, OBU47352.1, OBU47438.1, OBU45034.1
Potassium ion antiporter activity, and External side of plasma membrane: OBU47283.1, OBU47334.1, OBU46963.1, OBU44625.1, OBU44626.1
Mixed, incl. CorA-like Mg2+ transporter protein, and TerB-like: OBU38960.1, OBU38961.1, OBU38962.1, OBU38963.1, OBU45033.1, OBU39567.1
L,D-transpeptidase catalytic domain, and Divalent cation transporter: OBU47520.1, OBU43333.1, OBU38971.1, OBU39004.1, OBU37256.1, OBU37347.1, OBU37257.1, mgtE, OBU46914.1, OBU44249.1
L,D-transpeptidase catalytic domain: OBU47520.1, OBU43333.1, OBU38971.1, OBU39004.1, OBU44249.1
Mixed, incl. LysE type translocator, and Xenobiotic transport: OBU47656.1, OBU45386.1, OBU45183.1, OBU45184.1, AYY26_02135, OBU41153.1, OBU41155.1, OBU41157.1, OBU41158.1, OBU41159.1, rhtB, OBU37263.1, OBU36182.1, OBU47388.1, rhtB-2, OBU47170.1, OBU45741.1, brnQ-4, OBU44733.1, vmrA, OBU39568.1, OBU39569.1
Mixed, incl. LysE type translocator, and MatE: OBU47656.1, OBU45386.1, OBU45183.1, OBU45184.1, AYY26_02135, rhtB, OBU37263.1, rhtB-2, OBU47170.1, OBU45741.1, OBU44733.1, vmrA
LysE type translocator, and MatE: OBU47656.1, AYY26_02135, rhtB, OBU37263.1, OBU45741.1, OBU44733.1, vmrA
Mixed, incl. Sucrose-6F-phosphate phosphohydrolase, and Branched-chain amino acid transport protein: OBU41153.1, OBU41155.1, OBU41157.1, OBU41158.1, OBU41159.1, OBU36182.1, OBU47388.1, brnQ-4, OBU39568.1, OBU39569.1
Sucrose-6F-phosphate phosphohydrolase, and Branched-chain amino acid transport protein: OBU41157.1, OBU41158.1, OBU41159.1, OBU47388.1, brnQ-4
Mostly uncharacterized, incl. Aspartyl protease, and Endonuclease I: OBU47450.1, OBU47451.1, OBU47452.1, OBU47676.1, OBU47677.1, OBU45262.1, OBU42196.1, OBU42357.1, OBU42358.1, OBU40171.1, OBU38934.1, OBU37292.1, AYY26_09785, lspA, lspA-2, OBU36225.1, OBU36267.1, AYY26_11840, OBU47326.1, OBU46946.1, OBU46950.1, OBU44870.1, OBU44501.1, OBU44502.1, OBU44503.1, OBU44504.1, OBU44246.1, OBU44247.1, OBU42772.1, OBU42773.1, OBU42774.1, OBU42775.1, OBU42781.1, OBU42782.1, OBU42135.1, OBU42136.1, OBU42137.1
Mostly uncharacterized, incl. TupA-like ATPgrasp, and Response to osmotic stress: OBU47676.1, OBU47677.1, OBU45262.1, OBU42196.1, OBU42357.1, OBU42358.1, OBU40171.1, OBU38934.1, OBU37292.1, AYY26_09785, OBU36267.1, AYY26_11840, OBU47326.1, OBU46946.1, OBU46950.1, OBU44870.1, OBU44501.1, OBU44502.1, OBU44503.1, OBU44504.1, OBU44246.1, OBU44247.1, OBU42781.1, OBU42782.1, OBU42135.1, OBU42136.1, OBU42137.1
Mostly uncharacterized, incl. AI-2E family transporter, and Transcription regulator HTH, GntR: OBU40171.1, OBU37292.1, AYY26_09785, AYY26_11840, OBU47326.1, OBU46946.1, OBU46950.1, OBU44246.1, OBU44247.1, OBU42781.1, OBU42782.1
AI-2E family transporter, and Arginine and proline metabolism: AYY26_09785, AYY26_11840, OBU47326.1, OBU46946.1, OBU46950.1
Mixed, incl. TupA-like ATPgrasp, and Response to osmotic stress: OBU47676.1, OBU47677.1, OBU45262.1, OBU42196.1, OBU42357.1, OBU42358.1, OBU38934.1, OBU36267.1, OBU44870.1, OBU44501.1, OBU44502.1, OBU44503.1, OBU44504.1
Mixed, incl. Response to osmotic stress, and Response to heat: OBU42196.1, OBU44501.1, OBU44502.1, OBU44503.1, OBU44504.1
TupA-like ATPgrasp, and Toxin-antitoxin complex: OBU47676.1, OBU47677.1, OBU42357.1, OBU42358.1, OBU36267.1
Mixed, incl. Aspartyl protease, and Endonuclease I: OBU47450.1, OBU47451.1, OBU47452.1, lspA, lspA-2, OBU36225.1, OBU42774.1
Mostly uncharacterized, incl. tRNA dihydrouridine synthesis, and Sulfatase: OBU47516.1, OBU47517.1, OBU47518.1, OBU47592.1, OBU47709.1, dusC, OBU45322.1, OBU45323.1, OBU42316.1, sixA, AYY26_08320, OBU38986.1, OBU38987.1, OBU39059.1, OBU39017.1, OBU37335.1, OBU36293.1, aceK, OBU36206.1, OBU47354.1, OBU47355.1, OBU47356.1, lptA, OBU47316.1, OBU46965.1, OBU46969.1, trmA, fis, dusB, dusA, pspG, OBU43702.1, OBU42950.1, OBU42951.1, OBU42981.1, OBU38705.1
Mixed, incl. tRNA dihydrouridine synthesis, and Sulfatase: OBU47516.1, OBU47517.1, OBU47518.1, OBU47592.1, OBU47709.1, dusC, OBU45322.1, OBU45323.1, AYY26_08320, OBU38986.1, OBU38987.1, OBU39059.1, OBU39017.1, OBU36293.1, aceK, OBU47316.1, OBU46965.1, OBU46969.1, fis, dusB, dusA, pspG, OBU43702.1
Mixed, incl. Sulfatase, and Regulation of proton transport: OBU47516.1, OBU47517.1, OBU47518.1, OBU47592.1, OBU47709.1, OBU38986.1, OBU38987.1, OBU39059.1, OBU39017.1, OBU36293.1, aceK, OBU47316.1, OBU46965.1
